Organism: Acer truncatum
Source: MapMan bin assignment (PLAZA 5.0)

Genes assigned to this bin (1):
- Atru.chr8.1765

MapMan bin: RNA processing > RNA chaperone activities > RNA chaperone (RZ1)
Identifier: 16.7.2
Parent bin: RNA processing > RNA chaperone activities
